Pentose phosphate pathway - Methanoculleus submarinus
KEGG pathway msum00030
Organism: Methanoculleus submarinus (Prokaryotes > Archaea > Methanobacteriota > Methanoculleus)
Genes are placed on KEGG's reference pathway by orthology. The organism may not use every step.
Class: Metabolism > Carbohydrate metabolism

The pentose phosphate pathway is a process of glucose turnover that produces NADPH as reducing equivalents and pentoses as essential parts of nucleotides. There are two different phases in the pathway. One is irreversible oxidative phase in which glucose-6P is converted to ribulose-5P by oxidative decarboxylation, and NADPH is generated. The other is reversible non-oxidative phase in which phosphorylated sugars are interconverted to generate xylulose-5P, ribulose-5P, and ribose-5P. Phosphoribosyl pyrophosphate (PRPP) formed from ribose-5P is an activated compound used in the biosynthesis of histidine and purine/pyrimidine nucleotides. This pathway map also shows the Entner-Doudoroff pathway where 6-P-gluconate is dehydrated and then cleaved into pyruvate and glyceraldehyde-3P.

Pentose phosphate pathway, archaea, fructose-6P => ribose-5P (module M00580, complete in this genome):
1. D-Fructose 6-phosphate <=> D-arabino-Hex-3-ulose 6-phosphate. D-arabino-Hex-3-ulose 6-phosphate <=> D-Fructose 6-phosphate (R05339, EC 5.3.1.27). Catalysed by 6-phospho-3-hexuloisomerase: hxlB (OH143_01745), OH143_10250; 3-hexulose-6-phosphate synthase / 6-phospho-3-hexuloisomerase: OH143_10440.
2. D-arabino-Hex-3-ulose 6-phosphate <=> D-Ribulose 5-phosphate. D-Ribulose 5-phosphate + Formaldehyde <=> D-arabino-Hex-3-ulose 6-phosphate (R05338, EC 4.1.2.43). Catalysed by bifunctional enzyme Fae/Hps: OH143_12150; 3-hexulose-6-phosphate synthase / 6-phospho-3-hexuloisomerase: OH143_10440.
3. D-Ribulose 5-phosphate <=> D-Ribose 5-phosphate. D-Ribose 5-phosphate <=> D-Ribulose 5-phosphate (R01056, EC 5.3.1.6). Catalysed by ribose 5-phosphate isomerase A: rpiA (OH143_01155).

Formaldehyde assimilation, ribulose monophosphate pathway (module M00345, partly present):
1. D-Ribulose 5-phosphate + Formaldehyde <=> D-arabino-Hex-3-ulose 6-phosphate. Reaction R05338 (OH143_12150, OH143_10440), as in step 2 of module M00580.
2. D-arabino-Hex-3-ulose 6-phosphate <=> D-Fructose 6-phosphate. Reaction R05339 (hxlB, OH143_10250, OH143_10440), as in step 1 of module M00580.
3. D-Fructose 6-phosphate => D-Fructose 1,6-bisphosphate. ATP + D-Fructose 6-phosphate <=> ADP + D-Fructose 1,6-bisphosphate (R00756, EC 2.7.1.11). Catalysed by 6-phosphofructokinase 1: pfkA (OH143_11360); ATP-dependent phosphofructokinase / diphosphate-dependent phosphofructokinase: OH143_01065.
4. D-Fructose 1,6-bisphosphate <=> D-Glyceraldehyde 3-phosphate. D-Fructose 1,6-bisphosphate <=> Glycerone phosphate + D-Glyceraldehyde 3-phosphate (R01068, EC 4.1.2.13). Catalysed by fructose 1,6-bisphosphate aldolase/phosphatase: fbp (OH143_02035); fructose-bisphosphate aldolase / 6-deoxy-5-ketofructose 1-phosphate synthase: OH143_01060; fructose-bisphosphate aldolase / 2-amino-3,7-dideoxy-D-threo-hept-6-ulosonate synthase: OH143_00745, OH143_00750.

Further reactions:
- D-Fructose 6-phosphate <=> alpha-D-Glucose 6-phosphate. alpha-D-Glucose 6-phosphate <=> D-Fructose 6-phosphate (R13199, EC 5.3.1.9). Catalysed by glucose-6-phosphate isomerase, archaeal: OH143_09140.
- alpha-D-Glucose 6-phosphate <=> beta-D-Glucose 6-phosphate (R02739, EC 5.3.1.9). Catalysed by glucose-6-phosphate isomerase, archaeal: OH143_09140.
- D-Ribose 5-phosphate <=> 5-Phospho-alpha-D-ribose 1-diphosphate. ATP + D-Ribose 5-phosphate <=> AMP + 5-Phospho-alpha-D-ribose 1-diphosphate (R01049, EC 2.7.6.1). Catalysed by ribose-phosphate pyrophosphokinase: OH143_08140.
- D-Glyceraldehyde => D-Glycerate. D-Glyceraldehyde + H2O + Oxidized ferredoxin <=> D-Glycerate + H+ + Reduced ferredoxin (R08571, EC 1.2.7.5). Catalysed by aldehyde:ferredoxin oxidoreductase: OH143_08400.
- D-Fructose 6-phosphate <=> D-Fructose 1,6-bisphosphate. Diphosphate + D-Fructose 6-phosphate <=> Orthophosphate + D-Fructose 1,6-bisphosphate (R00764, EC 2.7.1.90). Catalysed by ATP-dependent phosphofructokinase / diphosphate-dependent phosphofructokinase: OH143_01065.
- D-Fructose 1,6-bisphosphate => D-Fructose 6-phosphate. D-Fructose 1,6-bisphosphate + H2O <=> D-Fructose 6-phosphate + Orthophosphate (R00762, EC 3.1.3.11). Catalysed by fructose 1,6-bisphosphate aldolase/phosphatase: fbp.
- alpha-D-Glucose 6-phosphate <=> beta-D-Fructose 6-phosphate (R02740, EC 5.3.1.9). Catalysed by glucose-6-phosphate isomerase, archaeal: OH143_09140.
- alpha-D-Ribose 1-phosphate <=> D-Ribose 5-phosphate (R01057, EC 5.4.2.2). Catalysed by phosphomannomutase / phosphoglucomutase: glmM (OH143_10490).
- beta-D-Glucose <=> D-Glucono-1,5-lactone. beta-D-Glucose + NAD+ <=> D-Glucono-1,5-lactone + NADH + H+ (R01520, EC 1.1.1.47). Catalysed by glucose 1-dehydrogenase: OH143_04435.
- beta-D-Glucose <=> D-Glucono-1,5-lactone. beta-D-Glucose + NADP+ <=> D-Glucono-1,5-lactone + NADPH + H+ (R01521, EC 1.1.1.47). Catalysed by glucose 1-dehydrogenase: OH143_04435.
- D-Ribose 1,5-bisphosphate <=> D-Ribulose 1,5-bisphosphate (R10555, EC 5.3.1.29). Catalysed by ribose 1,5-bisphosphate isomerase: OH143_04615.

Compounds on the reference map, across all species:
Pyruvate; D-Glucose; D-Fructose 6-phosphate; D-Ribose 5-phosphate; D-Glyceraldehyde 3-phosphate; 5-Phospho-alpha-D-ribose 1-diphosphate; D-Ribose; 3-Phospho-D-glycerate; D-Glucono-1,5-lactone; D-Ribulose 5-phosphate; 2-Dehydro-3-deoxy-D-gluconate; beta-D-Glucose; D-Xylulose 5-phosphate; D-Gluconic acid; D-Glycerate; D-Erythrose 4-phosphate; 6-Phospho-D-gluconate; D-Fructose 1,6-bisphosphate; D-Glyceraldehyde; alpha-D-Ribose 1-phosphate; 2-Phospho-D-glycerate; alpha-D-Glucose 6-phosphate; 2-Deoxy-D-ribose 1-phosphate; 2-Deoxy-D-ribose 5-phosphate; D-Ribose 1,5-bisphosphate; beta-D-Glucose 6-phosphate; D-Ribulose 1,5-bisphosphate; 6-Phospho-2-dehydro-D-gluconate; D-Glucono-1,5-lactone 6-phosphate; Deoxyribose; Sedoheptulose; 2-Amino-2-deoxy-D-gluconate; 2-Dehydro-3-deoxy-6-phospho-D-gluconate; Sedoheptulose 7-phosphate; D-arabino-Hex-3-ulose 6-phosphate; 2-Keto-D-gluconic acid; D-Glucosaminate-6-phosphate

Modules complete in this genome:
- PRPP biosynthesis, ribose-5P => PRPP (M00005)
- Pentose phosphate pathway, archaea, fructose-6P => ribose-5P (M00580)
- Pentose bisphosphate pathway (nucleoside degradation), archaea, nucleoside/NMP => 3-PGA/glycerone phosphate (M00968)

Related pathways:
- Glycolysis / Gluconeogenesis; Pentose and glucuronate interconversions; Galactose metabolism; Purine metabolism; Pyrimidine metabolism; Histidine metabolism; Glyoxylate and dicarboxylate metabolism; Vitamin B6 metabolism
